Organism: Centipeda flueggei ATCC 43531. Proteins placed by automatic annotation (unreviewed entries).

Sub-pathway: L-histidine from 5-phospho-alpha-D-ribose 1-diphosphate
Step 1 of 9: ATP phosphoribosyltransferase (EC 2.4.2.17). Genes: hisG (HMPREF0908_0729, C4V2I5)
  1-(5-phospho-beta-D-ribosyl)-ATP + diphosphate = 5-phospho-alpha-D-ribose 1-diphosphate + ATP [RHEA:18473]
Step 3 of 9: phosphoribosyl-AMP cyclohydrolase (EC 3.5.4.19); phosphoribosyl-ATP diphosphatase (EC 3.6.1.31). Genes: hisE (HMPREF0908_0736, C4V2J2)
  1-(5-phospho-beta-D-ribosyl)-5'-AMP + H2O = 1-(5-phospho-beta-D-ribosyl)-5-[(5-phospho-beta-D-ribosylamino)methylideneamino]imidazole-4-carboxamide [RHEA:20049]
  1-(5-phospho-beta-D-ribosyl)-ATP + H2O = 1-(5-phospho-beta-D-ribosyl)-5'-AMP + diphosphate + H(+) [RHEA:22828]
Step 4 of 9: 1-(5-phosphoribosyl)-5-[(5-phosphoribosylamino)methylideneamino]imidazole-4-carboxamide isomerase (EC 5.3.1.16). Genes: hisA (HMPREF0908_0734, C4V2J0)
  1-(5-phospho-beta-D-ribosyl)-5-[(5-phospho-beta-D-ribosylamino)methylideneamino]imidazole-4-carboxamide = 5-[(5-phospho-1-deoxy-D-ribulos-1-ylimino)methylamino]-1-(5-phospho-beta-D-ribosyl)imidazole-4-carboxamide [RHEA:15469]
Step 5 of 9: imidazole glycerol-phosphate synthase (EC 4.3.2.10). Genes: hisF (HMPREF0908_0735, C4V2J1)
  5-[(5-phospho-1-deoxy-D-ribulos-1-ylimino)methylamino]-1-(5-phospho-beta-D-ribosyl)imidazole-4-carboxamide + L-glutamine = D-erythro-1-(imidazol-4-yl)glycerol 3-phosphate + 5-amino-1-(5-phospho-beta-D-ribosyl)imidazole-4-carboxamide + L-glutamate + H(+) [RHEA:24793]
Step 5 of 9: imidazole glycerol-phosphate synthase (EC 4.3.2.10); glutaminase (EC 3.5.1.2). Genes: hisH (HMPREF0908_0733, C4V2I9)
  5-[(5-phospho-1-deoxy-D-ribulos-1-ylimino)methylamino]-1-(5-phospho-beta-D-ribosyl)imidazole-4-carboxamide + L-glutamine = D-erythro-1-(imidazol-4-yl)glycerol 3-phosphate + 5-amino-1-(5-phospho-beta-D-ribosyl)imidazole-4-carboxamide + L-glutamate + H(+) [RHEA:24793]
  L-glutamine + H2O = L-glutamate + NH4(+) [RHEA:15889]
Step 6 of 9: imidazoleglycerol-phosphate dehydratase (EC 4.2.1.19). Genes: hisB (HMPREF0908_0732, C4V2I8)
  D-erythro-1-(imidazol-4-yl)glycerol 3-phosphate = 3-(imidazol-4-yl)-2-oxopropyl phosphate + H2O [RHEA:11040]
Step 7 of 9: histidinol-phosphate transaminase (EC 2.6.1.9). Genes: hisC (HMPREF0908_0731, C4V2I7)
  L-histidinol phosphate + 2-oxoglutarate = 3-(imidazol-4-yl)-2-oxopropyl phosphate + L-glutamate [RHEA:23744]
Step 8 of 9: histidinol-phosphatase (EC 3.1.3.15). Genes: HMPREF0908_1472 (C4V4N8), hisK (HMPREF0908_1958, C4V658)
  L-histidinol phosphate + H2O = L-histidinol + phosphate [RHEA:14465]
Step 9 of 9: histidinol dehydrogenase (EC 1.1.1.23). Genes: hisD (HMPREF0908_0730, C4V2I6)
  L-histidinol + 2 NAD(+) + H2O = L-histidine + 2 NADH + 3 H(+) [RHEA:20641]

Not placed at a step:
Other members. Genes: hisZ (HMPREF0908_0726, C4V2I2)

Pathway: L-histidine biosynthesis (amino-acid biosynthesis) in Centipeda flueggei ATCC 43531.
